Pyrimidine biosynthesis in Mycobacterium ulcerans Agy99

Genome GCF_000013925.1 (Actinomycetota); 8 of 10 orthologous groups present.

- PyrB, Asparta (COG0540; Hte carbamoyltransferase, catalytic subunit): MUL_RS09500 (WP_011739877.1, 320 aa)
- AllB, Dihydroorotase (COG0044; EC 3.5.2.3): MUL_RS09505 (WP_011739878.1, 430 aa)
  (S)-dihydroorotate + H2O = N-carbamoyl-L-aspartate + H(+)
- PyrD, Dihydroorotate dehydrogenase (COG0167; EC 1.3.5.2): MUL_RS12490 (WP_011740350.1, 360 aa)
  (S)-dihydroorotate + a quinone = orotate + a quinol
- PyrE, Orotate phosphoribosyltransferase (COG0461; EC 2.4.2.10): MUL_RS01030 (WP_011738507.1, 179 aa)
  orotidine 5'-phosphate + diphosphate = orotate + 5-phospho-alpha-D-ribose 1-diphosphate
- PyrF, Orotidine-5'-phosphate decarboxylase (COG0284; EC 4.1.1.23): MUL_RS09525 (WP_011739882.1, 278 aa)
  orotidine 5'-phosphate + H(+) = UMP + CO2
- Adk, Adenylate kinase (COG0563; EC 2.7.4.3): MUL_RS04635 (WP_011739092.1, 181 aa)
  AMP + ATP = 2 ADP
- Ndk, Nucleoside diphosphate kinase (COG0105; EC 2.7.4.6): MUL_RS19350 (WP_011741443.1, 136 aa)
  (1) a ribonucleoside 5'-diphosphate + ATP = a ribonucleoside 5'-triphosphate + ADP. (2) a 2'-deoxyribonucleoside 5'-diphosphate + ATP = a 2'-deoxyribonucleoside 5'-triphosphate + ADP
- PyrG, CTP synthase (UTP-ammonia lyase) (COG0504; EC 6.3.4.2): MUL_RS09030 (WP_011739797.1, 583 aa)
  UTP + L-glutamine + ATP + H2O = CTP + L-glutamate + ADP + phosphate + 2 H(+)
Not found in this genome: PyrC (COG0418), PyrH (COG0528)
